One subsystem of EMBL GEMs Magnetospirillum magneticum AMB 1, a genome-scale metabolic model of Magnetospirillum magneticum AMB 1: 3 reactions and 2 genes.
The model file names no subsystems; reactions are grouped by the subsystem or pathway that their identifiers have in BiGG, VMH, KEGG or MetaCyc, so a group may be only a fragment of its pathway.

1. 4 hydroxybenzoate NADPHoxygen oxidoreductase  3 hydroxylating, EC 1.14.13.33
   4-Hydroxybenzoate + H+ + NADPH + O2 -> H2O + NADP+ + 3,4-Dihydroxybenzoate  (cytosol)
   Genes: WP_011382706.1

2. Feruloyl coenzyme A synthetase  AMP forming, EC 6.2.1.34
   ATP + CoA + Ferulate -> AMP + Diphosphate + Feruloyl-CoA  (cytosol)
   Genes: WP_011384428.1

3. Enoyl coa hydratasealdolase, EC 4.1.2.41
   H2O + Feruloyl-CoA -> Acetyl-CoA + Vanillin  (cytosol)

Subsystem: Aromatic Compounds Degradation, B Ketoadipate pathway